Nucleocytoplasmic transport - Verticillium alfalfae
KEGG pathway val03013
Organism: Verticillium alfalfae (Eukaryotes > Fungi > Ascomycetes > Sordariomycetes)
Projected from a reference pathway through KEGG orthologs, so not all of it need apply to this organism.
Class: Genetic Information Processing > Translation

The exchange of molecules between the nucleus and cytoplasm is mediated through nuclear pore complexes (NPCs) embedded in the nuclear envelope. The NPC is composed of highly conserved, distinct structural modules: the inner pore ring, the cytoplasmic and nuclear rings as well as the cytoplasmic filaments and the nuclear basket. Nuclear transport receptors (e.g. importins and exportins) mediate translocation of cargos through the NPC. Cargo proteins harbouring a nuclear export signal (NES) bind to exportins and Ran-GTP to form an export complex in the nucleoplasm. Nuclear export of bulk mRNA is provided by the non-karyopherin transport proteins TAP-p15 in a Ran-GTP-independent manner. Several EJC factors are known to function in mRNA export.

Genes
  VDBG_00536: ATP-dependent RNA helicase DBP5 [K18655; EC 5.6.2.7]
  VDBG_01701: Poly(A)+ RNA export protein [K14298]
  VDBG_09301: nucleoporin nup189 [K14297]
  VDBG_00656: SUMO-conjugating enzyme ubc9 [K10577]
  VDBG_08219: transport protein sec-13 [K14004]
  VDBG_05837: nucleoporin nup107 [K14301]
  VDBG_00258: hypothetical protein [K14300]
  VDBG_03560: hypothetical protein [K25129]
  VDBG_04912: nuclear pore glycoprotein p62 [K14306]
  VDBG_08496: hypothetical protein [K14307]
  VDBG_02259: nucleoporin nup44 [K14308]
  VDBG_06834: hypothetical protein [K14310]
  VDBG_06680: hypothetical protein [K14311]
  VDBG_03991: nucleoporin NIC96 [K14309]
  VDBG_05555: nuclear envelope protein [K14315]
  VDBG_09737: nucleoporin POM152 [K18725]
  VDBG_00226: hypothetical protein [K18724]
  VDBG_01308: hypothetical protein [K20724]
  VDBG_07870: hypothetical protein [K09291]
  VDBG_00037: importin subunit alpha-1 [K15042]
  VDBG_06457: importin subunit beta-1 [K14293]
  VDBG_09425: transportin-2 [K18752]
  VDBG_00789: karyopherin [K15436]
  VDBG_10082: karyopherin Kap123 [K20221]
  VDBG_07444: importin subunit beta-3 [K20222]
  VDBG_01971: importin-7 [K20223]
  VDBG_01362: KapG [K20224]
  VDBG_03688: KapH [K25201]
  VDBG_03392: exportin-1 [K14290]
  VDBG_03375: importin alpha re-exporter [K18423]
  VDBG_02585: KapM [K14288]
  VDBG_09721: MSN5 [K14289]
  VDBG_05844: GTP-binding nuclear protein GSP1/Ran [K07936]
  VDBG_00144: cap binding protein [K12882]
  VDBG_06810: nuclear cap-binding protein subunit 2 [K12883]
  VDBG_08394: 60S ribosomal export protein NMD3 [K07562]
  VDBG_03819: RNA-binding protein 8A [K12876]
  VDBG_01419: Mago nashi protein [K12877]
  VDBG_07589: ATP-dependent RNA helicase FAL1 [K13025; EC 5.6.2.7]
  VDBG_02811: hypothetical protein [K14324]
  VDBG_02254: hypothetical protein [K14325]
  VDBG_04674: RNA binding domain-containing protein [K12881]
  VDBG_05239: hypothetical protein [K12881]
  VDBG_00662: ATP-dependent helicase NAM7 [K14326; EC 5.6.2.5, 5.6.2.3]
  VDBG_00765: nonsense-mediated mRNA decay protein [K14327]
  VDBG_01536: hypothetical protein [K14328]
  VDBG_05995: mRNA export factor mex67 [K14284]
  VDBG_03367: hypothetical protein [K14285]
  VDBG_01770: ATP-dependent RNA helicase SUB2 [K12812; EC 5.6.2.7]
  VDBG_05842: hypothetical protein [K13171]
  VDBG_07013: guanylate kinase [K12878]
  VDBG_01002: THO complex subunit 2 [K12879]
  VDBG_06013: hypothetical protein [K13174]
  VDBG_05113: THO complex subunit 3 [K12880]
